Asparagine biosynthesis in Halosimplex rubrum R27

Genome GCF_013415885.1 (Euryarchaeota); 1 of 2 orthologous groups present.

- AsnB, Asparagine synthetase B (glutamine-hydrolyzing) (COG0367; EC 6.3.5.4): HZS55_RS05365 (WP_179910702.1, 620 aa), HZS55_RS10905 (WP_179911699.1, 589 aa), HZS55_RS12295 (WP_179907952.1, 388 aa)
  L-aspartate + L-glutamine + ATP + H2O = L-asparagine + L-glutamate + AMP + diphosphate + H(+)
Not found in this genome: AsnA (COG2502)
